S-methyl-L-methionine cycle

Organism: Cannabis sativa Purple Kush
Source: Csativa_pkCyc enzyme list, placed on PMN pathways by enzyme name (computationally predicted pathway/genome database)

Reaction steps:
1. S-adenosyl-L-methionine + L-methionine => S-adenosyl-L-homocysteine + S-methyl-L-methionine (EC 2.1.1.12; METHIONINE-S-METHYLTRANSFERASE-RXN)
   enzyme: methionine S-methyltransferase, encoded by PK18923.1
   follows step 2
2. L-homocysteine + S-methyl-L-methionine => 2 L-methionine + H+ (EC 2.1.1.10; MMUM-RXN)
   enzyme: homocysteine S-methyltransferase, encoded by PK19940.1, PK03053.1, PK18960.1

Genes (4): PK18923.1, PK19940.1, PK03053.1, PK18960.1

Identifier: PWY-5441
Synonyms: SMM cycle
Pathway class: L-methionine Salvage
Evidence in the reference record: experimental
References: PMID 12692340, 10747987

Summary (from the reference record of this pathway):
S-methylmethionine (SMM) is synthesized from methionine by methionine S-methyltransferase (MMT), a unique enzyme to plants. SMM has been hypothesized to be an essential methyl donor or transport form of sulfur. These remain to be tested. The SMM cycle has been hypothesized to rectify overshoots in the conversion of free methionine required for protein biosynthesis to adenosylmethionine in the SAM cycle (S-adenosyl-L-methionine cycle II) by providing a way to convert the methionine moiety locked up in adenosylmethionine back to free methionine. Alternatively, the SMM cycle has been hypothesized to regulate the cellular adenosylmethionine level hence the methylation ratio. Characterization of an Arabidopsis MMT knock-out mutant, which has a significant higher level of adenosylmethionine content and unaltered free methionine pool, indicates the SMM cycle contributes to regulation of cellular methylation ratio rather than preventing depletion of free methionine. SMM cycle operates through out the plant, and consumes one-half of the adenosylmethionine produced in the Arabidopsis leaves.
